EMBL GEMs Microtetraspora glauca NRRL B 3735: Pyrimidine metabolism
Organism: Microtetraspora glauca NRRL B 3735
4 reactions and 3 genes.
The model file names no subsystems; reactions are grouped by the subsystem or pathway that their identifiers have in BiGG, VMH, KEGG or MetaCyc, so a group may be only a fragment of its pathway.

1. DCTP deaminase (DCTPD2), EC 3.5.4.13
   CTP + H+ + H2O -> Ammonium + UTP  (cytosol)
   Genes: WP_030495892.1

2. ITP:cytidine 5'-phosphotransferase (ITCY), EC 2.7.1.48
   Cytidine + ITP -> CMP + H+ + IDP  (cytosol)
   Genes: WP_030494575.1

3. Thymidylate synthase (FAD dependent) (TMDS3), EC 2.1.1.148
   DUMP + H+ + 5,10-Methylenetetrahydrofolate + NADPH -> DTMP + NADP+ + 5,6,7,8-Tetrahydrofolate  (cytosol)
   Genes: WP_030496540.1

4. Uridine kinase (ITP:Uridine) (URIK3), EC 2.7.1.48
   ITP + Uridine -> H+ + IDP + UMP  (cytosol)
   Genes: WP_030494575.1

Genes: WP_030495892.1, WP_030494575.1, WP_030496540.1